One subsystem of Path2Models BMID000000140925, a genome-scale metabolic model of Desulfatibacillum alkenivorans (strain AK-01): 6 reactions and 20 genes.
The model assigns no subsystems; reactions are grouped by the KEGG pathway of their KEGG reaction, so a group may be only a fragment of its pathway. Arrows are two-way because the pipeline did not curate directions.

1. UDP-N-acetylmuramoyl-L-alanine:D-glutamate ligase(ADP-forming), EC 6.3.2.9
   H(+) + ADP + phosphate + UDP-N-acetylmuramoyl-L-alanyl-D-glutamate(4-) <-> UDP-N-acetylmuramoyl-L-alaninate(3-) + ATP + D-glutamate  (intracellular)
   Genes: Dalk_3133 or MetaCyc_GHP2_3167_MONOMER

2. glutamate racemase, EC 5.1.1.3
   L-glutamate <-> D-glutamate  (intracellular)
   Genes: Dalk_5046 or MetaCyc_GHP2_5111_MONOMER

3. UDP-N-acetylmuramate:L-alanine ligase (ADP-forming), EC 6.3.2.8
   H(+) + UDP-N-acetylmuramoyl-L-alaninate(3-) + ADP + phosphate <-> ATP + L-alanine zwitterion + UDP-N-acetyl-alpha-D-muramate  (intracellular)
   Genes: Dalk_3130 or MetaCyc_GHP2_3164_MONOMER

4. L-Glutamine amidohydrolase, EC 1.4.1.13, 1.4.7.1, 3.5.1.2, 3.5.1.38, 4.3.3.6, 6.3.5.4, 6.3.5.5
   H2O + L-glutamine zwitterion <-> NH4(+) + L-glutamate  (intracellular)
   Genes: Dalk_5100 or MetaCyc_GHP2_17_MONOMER or MetaCyc_GHP2_524_MONOMER or MetaCyc_GHP2_525_MONOMER or MetaCyc_GHP2_527_MONOMER or MetaCyc_GHP2_543_MONOMER or MetaCyc_GHP2_3056_MONOMER or MetaCyc_GHP2_3517_MONOMER or MetaCyc_GHP2_3518_MONOMER or MetaCyc_GHP2_4413_MONOMER

5. L-glutamate:NAD+ oxidoreductase (deaminating), EC 1.4.1.2, 1.4.1.3, 1.4.1.4
   H2O + NAD(+) + L-glutamate <-> H(+) + NADH(2-) + NH4(+) + 2-oxoglutarate  (intracellular)
   Genes: Dalk_0519 or Dalk_0567 or Dalk_3370 or Dalk_4360

6. L-Glutamate:NADP+ oxidoreductase (deaminating), EC 1.4.1.13, 1.4.1.2, 1.4.1.3, 1.4.1.4
   H2O + NADP(+) + L-glutamate <-> H(+) + NH4(+) + 2-oxoglutarate + NADPH  (intracellular)
   Genes: Dalk_0519 or Dalk_0567 or Dalk_3370 or Dalk_4360 or MetaCyc_GHP2_525_MONOMER or MetaCyc_GHP2_4413_MONOMER

Subsystem: D-Glutamine and D-glutamate metabolism